Amino acid metabolism > biosynthesis > shikimate family > tryptophan
Oryza sativa ssp. indica, MapMan bin assignment (PLAZA 5.0)

Identifier: 4.1.5.3
Parent bin: Amino acid metabolism > biosynthesis > shikimate family
Child terms with annotated genes: Amino acid metabolism > biosynthesis > shikimate family > tryptophan > anthranilate synthase heterodimer (4); Amino acid metabolism > biosynthesis > shikimate family > tryptophan > anthranilate phosphoribosyltransferase (1); Amino acid metabolism > biosynthesis > shikimate family > tryptophan > phosphoribosyanthranilate isomerase (1); Amino acid metabolism > biosynthesis > shikimate family > tryptophan > indole-3-glycerol phosphate synthase (3); Amino acid metabolism > biosynthesis > shikimate family > tryptophan > tryptophan synthase heterodimer (6)

Amino acid metabolism > biosynthesis > shikimate family > tryptophan > anthranilate synthase heterodimer (4):
OsR498G0307305400.01, OsR498G0306937800.01, OsR498G0408712800.01, OsR498G0305629600.01

Amino acid metabolism > biosynthesis > shikimate family > tryptophan > anthranilate phosphoribosyltransferase (1):
- OsR498G0305157200.01

Amino acid metabolism > biosynthesis > shikimate family > tryptophan > phosphoribosyanthranilate isomerase (1):
- OsR498G0203376700.01

Amino acid metabolism > biosynthesis > shikimate family > tryptophan > indole-3-glycerol phosphate synthase (3):
OsR498G0408731200.01, OsR498G0815765900.01, OsR498G0916843600.01

Amino acid metabolism > biosynthesis > shikimate family > tryptophan > tryptophan synthase heterodimer (6):
OsR498G0307211800.01, OsR498G0307210400.01, OsR498G0713634400.01, OsR498G0307211000.01, OsR498G0307209000.01, OsR498G0815133300.01
